A KEGG organism pathway
Organism: Mycolicibacterium chubuense (Prokaryotes > Bacteria > Actinomycetota > Mycolicibacterium)
Projected from a reference pathway through KEGG orthologs, so not all of it need apply to this organism.

## Genes
Mycch_3194: exonuclease, DNA polymerase III, epsilon subunit family [K02342; EC 2.7.7.7]
Mycch_4852: exonuclease, DNA polymerase III, epsilon subunit family [K02342; EC 2.7.7.7]
Mycch_2500: DNA-directed DNA polymerase III PolC [K02337; EC 2.7.7.7]
Mycch_4863: DNA polymerase III, subunit gamma/tau [K02343; EC 2.7.7.7]
Mycch_4747: DNA polymerase III, delta'' subunit [K02341; EC 2.7.7.7]
Mycch_3398: DNA polymerase III, delta subunit [K02340; EC 2.7.7.7]
Mycch_0002: DNA polymerase III, beta subunit [K02338; EC 2.7.7.7]
Mycch_5276: replicative DNA helicase [K02314; EC 5.6.2.3]
Mycch_3340: DNA primase, catalytic core [K02316; EC 2.7.7.101]
Mycch_3503: single-stranded DNA-binding protein [K03111]
Mycch_5279: single stranded DNA-binding protein [K03111]
Mycch_4289: ribonuclease HI [K03469; EC 3.1.26.4]
Mycch_3251: fructose-2,6-bisphosphatase [K22316; EC 3.1.26.4, 3.1.3.73]
Mycch_1920: ribonuclease HII [K03470; EC 3.1.26.4]
Mycch_2573: DNA polymerase I [K02335; EC 2.7.7.7]
Mycch_1829: DNA ligase, NAD-dependent [K01972; EC 6.5.1.2]

Name of this pathway: DNA replication - Mycolicibacterium chubuense
KEGG pathway mcb03030
Class: Genetic Information Processing > Replication and repair

A complex network of interacting proteins and enzymes is required for DNA replication. Generally, DNA replication follows a multistep enzymatic pathway. At the DNA replication fork, a DNA helicase (DnaB or MCM complex) precedes the DNA synthetic machinery and unwinds the duplex parental DNA in cooperation with the SSB or RPA. On the leading strand, replication occurs continuously in a 5 to 3 direction, whereas on the lagging strand, DNA replication occurs discontinuously by synthesis and joining of short Okazaki fragments. In prokaryotes, the leading strand replication apparatus consists of a DNA polymerase (pol III core), a sliding clamp (beta), and a clamp loader (gamma delta complex). The DNA primase (DnaG) is needed to form RNA primers. Normally, during replication of the lagging-strand DNA template, an RNA primer is removed either by an RNase H or by the 5 to 3 exonuclease activity of DNA pol I, and the DNA ligase joins the Okazaki fragments. In eukaryotes, three DNA polymerases (alpha, delta, and epsilon) have been identified. DNA primase forms a permanent complex with DNA polymerase alpha. PCNA and RFC function as a clamp and a clamp loader. FEN 1 and RNase H1 remove the RNA from the Okazaki fragments and DNA ligase I joins the DNA.
